EMBL GEMs Orenia marismortui DSM 5156: Citric Acid Cycle
Organism: Orenia marismortui DSM 5156
6 reactions and 6 genes.
The model file names no subsystems; reactions are grouped by the subsystem or pathway that their identifiers have in BiGG, VMH, KEGG or MetaCyc, so a group may be only a fragment of its pathway.

- Fumarate + H2O <-> L-Malate in the cytosol. Fumarase (EC 4.2.1.2), encoded by WP_018247886.1 and WP_018247887.1.
- L-Malate + Nicotinamide adenine dinucleotide <-> H+ + Nicotinamide adenine dinucleotide - reduced + Oxaloacetate in the cytosol. Malate dehydrogenase (EC 1.1.1.37), encoded by WP_018248018.1 or WP_018249800.1.
- Acetyl-CoA + H2O + Oxaloacetate -> Citrate + Coenzyme A + H+ in the cytosol. Citrate synthase (EC 2.3.3.3), encoded by WP_018249224.1.
- Citrate <-> Isocitrate in the cytosol. Aconitase (EC 4.2.1.3), encoded by WP_018248058.1.
- Cis-Aconitate + H2O <-> Isocitrate in the cytosol. Aconitase (half-reaction B, Isocitrate hydro-lyase) (EC 4.2.1.3), encoded by WP_018248058.1.
- Citrate <-> Cis-Aconitate + H2O in the cytosol. Aconitase (half-reaction A, Citrate hydro-lyase) (EC 4.2.1.3), encoded by WP_018248058.1.

Genes: WP_018248058.1, WP_018249224.1, WP_018247886.1, WP_018247887.1, WP_018248018.1, WP_018249800.1